One subsystem of KBase model GCF_000264495.1, a genome-scale metabolic model of Thermogladius calderae 1633: 5 reactions and 5 genes.
The model file names no subsystems; reactions are grouped by the subsystem or pathway that their identifiers have in BiGG, VMH, KEGG or MetaCyc, so a group may be only a fragment of its pathway.

1. dTTP:alpha-D-glucose-1-phosphate thymidylyltransferase, EC 2.7.7.24
   Glucose-1-phosphate + TTP <-> PPi + dTDPglucose  (cytosol)
   Genes: TCELL_RS00950

2. dTDPglucose 4,6-hydro-lyase, EC 4.2.1.46
   dTDPglucose -> H2O + dTDP-4-oxo-6-deoxy-D-glucose  (cytosol)
   Genes: rfbB

3. dTDP-4-dehydro-6-deoxy-D-glucose 3,5-epimerase, EC 5.1.3.13
   dTDP-4-oxo-6-deoxy-D-glucose <-> dTDP-4-oxo-L-rhamnose  (cytosol)
   Genes: rfbC

4. dTDP-6-deoxy-L-mannose:NADP+ 4-oxidoreductase, EC 1.1.1.133
   NADP + dTDP-rhamnose <-> NADPH + H+ + dTDP-4-oxo-L-rhamnose  (cytosol)
   Genes: rfbD

5. ATP:D-glucose 6-phosphotransferase, EC 2.7.1.1, 2.7.1.2
   ATP + D-Glucose <-> ADP + H+ + D-glucose-6-phosphate  (cytosol)
   Genes: TCELL_RS04455

Subsystem: Streptomycin biosynthesis